Organism: Aquilegia coerulea
Source: AcoeruleaCyc enzyme list, placed on PMN pathways by enzyme name (computationally predicted pathway/genome database)

Reactions in order:
1. NAD+ + ATP => H+ + NADP+ + ADP (EC 2.7.1, 2.7.1.23)
   enzyme: NAD kinase, encoded by Aqcoe2G024700, Aqcoe5G283900, Aqcoe1G210200

Genes (3): Aqcoe2G024700, Aqcoe5G283900, Aqcoe1G210200

This is the pathway NADP biosynthesis

Identifier: PWY-8148
Pathway class: NAD Metabolism
Linked pathways: NAD+ -> NAD Biosynthesis
Evidence in the reference record: experimental
